TREM2
Organism: Homo sapiens
Modification: phosphorylation
Evidence: text mining, prediction, high-throughput screens or automatic expansion of pathway diagrams; not curated as such by hand; the effect may be indirect
Protein name: Triggering receptor expressed on myeloid cells 2

Proteins and sites reported downstream:
- STAT1: Ser727 [REACH; PMID 34878838]
- ULK1: Ser758 [REACH; PMID 28802038]
- ZAP70: Tyr319 [REACH; PMID 34878838]